Pathway: Starch and sucrose metabolism - Mycobacteroides salmoniphilum
KEGG pathway msal00500
Organism: Mycobacteroides salmoniphilum (Prokaryotes > Bacteria > Actinomycetota > Mycobacteroides)
Genes are placed on KEGG's reference pathway by orthology. The organism may not use every step.
Class: Metabolism > Carbohydrate metabolism

Glycogen biosynthesis, glucose-1P => glycogen/starch (module M00854, complete in this genome):
1. D-Glucose 1-phosphate => UDP-glucose. UTP + D-Glucose 1-phosphate <=> Diphosphate + UDP-glucose (R00289, EC 2.7.7.9). Catalysed by UTP--glucose-1-phosphate uridylyltransferase: gtaB (DSM43276_00961).
2. UDP-glucose => Amylose. UDP-glucose + Amylose <=> UDP + Amylose (R00292, EC 2.4.1.11). Catalysed by glycogen synthase: DSM43276_03157.
3. From the substrate of step 1: D-Glucose 1-phosphate => ADP-glucose. ATP + D-Glucose 1-phosphate <=> Diphosphate + ADP-glucose (R00948, EC 2.7.7.27). Catalysed by glucose-1-phosphate adenylyltransferase: glgC (DSM43276_01217).
4. ADP-glucose => Amylose. Reaction R02421. No gene is listed for this step.
5. Amylose <=> Starch (R02110, EC 2.4.1.18). Catalysed by 1,4-alpha-glucan branching enzyme: glgB (DSM43276_01330); 1,4-alpha-glucan branching enzyme: DSM43276_03156.

Glycogen degradation, glycogen => glucose-6P (module M00855, partly present):
1. Starch => D-Glucose 1-phosphate. Starch + Orthophosphate <=> Amylose + D-Glucose 1-phosphate (R02111, EC 2.4.1.1). Catalysed by glycogen phosphorylase: DSM43276_01332, malP (DSM43276_01617).
2. D-Glucose 1-phosphate <=> D-Glucose 6-phosphate (R08639, EC 5.4.2.2). Catalysed by phosphoglucomutase: pgm (DSM43276_03271).

Further reactions:
  Starch => Maltodextrin. Starch + n H2O <=> (n+1) Maltodextrin (R11261, EC 3.2.1.68). Catalysed by isoamylase: glgX (DSM43276_02388).
  D-Glucose 1-phosphate => CDP-glucose. CTP + D-Glucose 1-phosphate <=> Diphosphate + CDP-glucose (R00956, EC 2.7.7.33). Catalysed by glucose-1-phosphate cytidylyltransferase: rfbF (DSM43276_02317).
  alpha,alpha-Trehalose => D-Glucose. alpha,alpha-Trehalose + H2O <=> 2 D-Glucose (R00010, EC 3.2.1.28). Catalysed by alpha,alpha-trehalase: DSM43276_01506.
  D-Glucose 6-phosphate <=> D-Fructose 6-phosphate (R00771, EC 5.3.1.9). Catalysed by glucose-6-phosphate isomerase: pgi (DSM43276_00925).
  UDP-glucose + D-Glucose 6-phosphate => alpha,alpha'-Trehalose 6-phosphate. UDP-glucose + alpha-D-Glucose 6-phosphate <=> UDP + alpha,alpha'-Trehalose 6-phosphate (R02737, EC 2.4.1.15). Catalysed by trehalose 6-phosphate synthase: otsA (DSM43276_03985).
  D-Glucose 1-phosphate + ADP-glucose => alpha-Maltose 1-phosphate. ADP-glucose + D-Glucose 1-phosphate <=> ADP + alpha-Maltose 1-phosphate (R11530, EC 2.4.1.342). Catalysed by alpha-maltose-1-phosphate synthase: glgA_1 (DSM43276_01216).
  alpha-Maltose 1-phosphate => Amylose. alpha-Maltose 1-phosphate + Amylose(n) <=> Orthophosphate + Amylose(n+2) (R09994, EC 2.4.99.16). Catalysed by starch synthase (maltosyl-transferring): glgE (DSM43276_01331).
  Cellobiose => D-Glucose. Cellobiose + H2O <=> 2 D-Glucose (R00306, EC 3.2.1.21). Catalysed by beta-glucosidase: bglA_1 (DSM43276_02983).
  Cellulose => Cellodextrin. Cellulose + H2O <=> Cellulose + Cellodextrin (R11307, EC 3.2.1.4). Catalysed by endoglucanase: celA1 (DSM43276_02322), cenA (DSM43276_04604).
  Cellodextrin => Cellobiose + D-Glucose. Cellodextrin + (n-2) H2O <=> (n-2) D-Glucose + Cellobiose (R02887, EC 3.2.1.21). Catalysed by beta-glucosidase: bglA_1.
  Cellodextrin <=> Cellobiose (R11308, EC 3.2.1.4). Catalysed by endoglucanase: celA1, cenA.
  Maltose => D-Glucose. Maltose + H2O <=> 2 D-Glucose (R00028, EC 3.2.1.20). Catalysed by alpha-glucosidase: malL (DSM43276_01427).
  Sucrose => D-Glucose + D-Fructose. Sucrose + H2O <=> D-Fructose + D-Glucose (R00801, EC 3.2.1.20). Catalysed by alpha-glucosidase: malL.
  D-Fructose => D-Fructose 6-phosphate. ATP + D-Fructose <=> ADP + D-Fructose 6-phosphate (R00760, EC 2.7.1.4). Catalysed by fructokinase: kdgK (DSM43276_00309).
  beta-D-Glucoside => D-Glucose. beta-D-Glucoside + H2O <=> D-Glucose + ROH (R03527, EC 3.2.1.21). Catalysed by beta-glucosidase: bglA_1.

Compounds on the reference map, across all species:
UDP-glucose; D-Glucose; D-Fructose 6-phosphate; Sucrose; D-Glucose 6-phosphate; D-Fructose; D-Glucose 1-phosphate; Cellobiose; Maltose; Isomaltose; Starch; Dextran; GDP-glucose; ADP-glucose; CDP-glucose; beta-D-Glucose 1-phosphate; alpha,alpha'-Trehalose 6-phosphate; Amylose; Dextrin; Cellulose; beta-D-Glucoside; 1,3-beta-D-Glucan; Cyclomaltodextrin; alpha,alpha-Trehalose; alpha-D-Glucose 1,6-bisphosphate; Levanbiose; Cellodextrin; Maltodextrin; Sucrose 6'-phosphate; Maltose 6'-phosphate; (2,1-beta-D-Fructosyl)n; 6-Phospho-beta-D-glucosyl-(1,4)-D-glucose; 3-Ketosucrose; Levan; 1-alpha-D-[(1->4)-alpha-D-Glucosyl](n-1)-alpha-D-glucopyranoside; Sucrose 6-phosphate; alpha-Maltose 1-phosphate

Modules complete in this genome:
  Glycogen biosynthesis, glucose-1P => glycogen/starch (M00854)

Related pathways:
  Glycolysis / Gluconeogenesis; Amino sugar and nucleotide sugar metabolism
